Nitrogen metabolism in Claviceps africana

Class: Energy metabolism. Proteins placed by automatic annotation (unreviewed entries).

Member: glutamate synthase (NADH) (EC 1.4.1.14). Genes: GLT1 (E4U42_003801, A0A8K0J6G2)
  2 L-glutamate + NAD(+) = L-glutamine + 2-oxoglutarate + NADH + H(+) [RHEA:13753]
